Mureine biosynthesis in Acetomicrobium mobile DSM 13181

Genome GCF_000266925.1 (Synergistota); 10 of 11 orthologous groups present.

- MurA, UDP-N-acetylglucosamine enolpyruvyl transferase (COG0766; EC 2.5.1.7): ANAMO_RS03770 (WP_014806637.1, 429 aa)
- MurB, UDP-N-acetylmuramate dehydrogenase (COG0812; 1.3.1.98): ANAMO_RS00110 (WP_014805936.1, 318 aa)
- MurC, UDP-N-acetylmuramate-alanine ligase (COG0773; EC 6.3.2.8): ANAMO_RS04365 (WP_014806749.1, 479 aa)
- MurD, UDP-N-acetylmuramoylalanine-D-glutamate ligase (COG0771; EC 6.3.2.9): ANAMO_RS04380 (WP_014806752.1, 453 aa)
- MurE, UDP-N-acetylmuramyl tripeptide synthase (COG0769; EC 6.3.2.13): ANAMO_RS04395 (WP_014806755.1, 503 aa), ANAMO_RS06820 (WP_014807218.1, 331 aa)
- MurF, UDP-N-acetylmuramyl pentapeptide synthase (COG0770; EC 6.3.2.10): ANAMO_RS04390 (WP_014806754.1, 470 aa)
- Rfe, UDP-N-acetylmuramyl pentapeptide phosphotransferase/UDP-N-acetylglucosamine-1-phosphate transferase (COG0472; EC 2.7.8.13): ANAMO_RS03760 (WP_071778396.1, 294 aa), ANAMO_RS04385 (WP_014806753.1, 320 aa)
- MurG, UDP-N-acetylglucosamine:LPS N-acetylglucosamine transferase (COG0707; EC 2.4.1.227): ANAMO_RS04370 (WP_014806750.1, 366 aa), ANAMO_RS10385 (WP_014807909.1, 373 aa)
- DdlA, D-alanine-D-alanine ligase (COG1181; EC 6.3.2.4): ANAMO_RS07445 (WP_014807339.1, 319 aa), ANAMO_RS09180 (WP_014807673.1, 353 aa), ANAMO_RS09185 (WP_041459819.1, 344 aa)
- Alr, Alanine racemase (COG0787; EC 5.1.1.1): ANAMO_RS02005 (WP_014806299.1, 376 aa)
Not found in this genome: MurI (COG0796)
